L-cysteine biosynthesis in Paraglaciecola arctica BSs20135

Class: Amino-acid biosynthesis. Proteins placed by automatic annotation (unreviewed entries).

Sub-pathway: L-cysteine from L-serine
Step 1 of 2: serine O-acetyltransferase (EC 2.3.1.30). Genes: cysE (GARC_3060, K6YTJ0)
  L-serine + acetyl-CoA = O-acetyl-L-serine + CoA [RHEA:24560]
Step 2 of 2: cysteine synthase (EC 2.5.1.47). Genes: cysK (GARC_0404, K6Y0H0)
  O-acetyl-L-serine + hydrogen sulfide = L-cysteine + acetate [RHEA:14829]
